Cell cycle organisation > cytokinesis > endoplasmic reticulum (ER) reorganisation > ER-associated protein (Reticulon)
Capsicum annuum, MapMan bin assignment (PLAZA 5.0)

Identifier: 13.4.5.1
Parent bin: Cell cycle organisation > cytokinesis > endoplasmic reticulum (ER) reorganisation

Genes assigned to this bin (16):
CAN.G1129.12, CAN.G1231.8, CAN.G1354.5, CAN.G1500.4, CAN.G183.24, CAN.G284.14, CAN.G417.1, CAN.G418.17, CAN.G44.16, CAN.G532.71, CAN.G610.25, CAN.G78.135, CAN.G836.49, CAN.G858.3, CAN.G874.60, CAN.G926.3
